# Amino sugar and nucleotide sugar metabolism - Enterococcus durans
KEGG pathway edu00520
Organism: Enterococcus durans (Prokaryotes > Bacteria > Bacilli > Enterococcus)
Projected from a reference pathway through KEGG orthologs, so not all of it need apply to this organism.
Class: Metabolism > Glycan biosynthesis and metabolism

[UDP-MurNAc biosynthesis, Fru-6P => UDP-MurNAc (module M00995, complete in this genome)]
(1) D-Fructose 6-phosphate => D-Glucosamine 6-phosphate. L-Glutamine + D-Fructose 6-phosphate <=> L-Glutamate + D-Glucosamine 6-phosphate (R00768, EC 2.6.1.16). Catalysed by glutamine---fructose-6-phosphate transaminase (isomerizing): LIU_09480.
(2) D-Glucosamine 6-phosphate <=> alpha-D-Glucosamine 1-phosphate. alpha-D-Glucosamine 1-phosphate <=> D-Glucosamine 6-phosphate (R02060, EC 5.4.2.10). Catalysed by phosphoglucosamine mutase: LIU_09490.
(3) alpha-D-Glucosamine 1-phosphate => N-Acetyl-alpha-D-glucosamine 1-phosphate. Acetyl-CoA + alpha-D-Glucosamine 1-phosphate <=> CoA + N-Acetyl-alpha-D-glucosamine 1-phosphate (R05332, EC 2.3.1.157). Catalysed by bifunctional UDP-N-acetylglucosamine pyrophosphorylase / glucosamine-1-phosphate N-acetyltransferase: LIU_02150.
(4) N-Acetyl-alpha-D-glucosamine 1-phosphate => UDP-N-acetyl-alpha-D-glucosamine. UTP + N-Acetyl-alpha-D-glucosamine 1-phosphate <=> Diphosphate + UDP-N-acetyl-alpha-D-glucosamine (R00416, EC 2.7.7.23). Catalysed by bifunctional UDP-N-acetylglucosamine pyrophosphorylase / glucosamine-1-phosphate N-acetyltransferase: LIU_02150.
(5) UDP-N-acetyl-alpha-D-glucosamine => UDP-N-acetyl-3-(1-carboxyvinyl)-D-glucosamine. Phosphoenolpyruvate + UDP-N-acetyl-alpha-D-glucosamine <=> UDP-N-acetyl-3-(1-carboxyvinyl)-D-glucosamine + Orthophosphate (R00660, EC 2.5.1.7). Catalysed by UDP-N-acetylglucosamine 1-carboxyvinyltransferase: LIU_11035, LIU_11780.
(6) UDP-N-acetyl-3-(1-carboxyvinyl)-D-glucosamine => UDP-N-acetylmuramate. UDP-N-acetylmuramate + NAD+ <=> UDP-N-acetyl-3-(1-carboxyvinyl)-D-glucosamine + NADH + H+ (R03191, EC 1.3.1.98). Catalysed by UDP-N-acetylmuramate dehydrogenase: murB (LIU_04835). Alternatively: UDP-N-acetylmuramate + NADP+ <=> UDP-N-acetyl-3-(1-carboxyvinyl)-D-glucosamine + NADPH + H+ (R03192, EC 1.3.1.98). Catalysed by UDP-N-acetylmuramate dehydrogenase: murB.

[UDP-Glc biosynthesis, Glc => UDP-Glc (module M00549, complete in this genome)]
(1) alpha-D-Glucose => alpha-D-Glucose 6-phosphate. ATP + alpha-D-Glucose <=> ADP + alpha-D-Glucose 6-phosphate (R01786, EC 2.7.1.2). Catalysed by glucokinase: LIU_09930.
(2) alpha-D-Glucose 6-phosphate <=> D-Glucose 1-phosphate. D-Glucose 1-phosphate <=> alpha-D-Glucose 6-phosphate (R00959, EC 5.4.2.2). Catalysed by phosphoglucomutase: LIU_10730.
(3) D-Glucose 1-phosphate <=> UDP-glucose. UTP + D-Glucose 1-phosphate <=> Diphosphate + UDP-glucose (R00289, EC 2.7.7.9). Catalysed by UTP--glucose-1-phosphate uridylyltransferase: LIU_10860, LIU_12195.

[UDP-Gal biosynthesis, Gal => UDP-Gal (module M00554, complete in this genome)]
(1) alpha-D-Galactose => alpha-D-Galactose 1-phosphate. ATP + alpha-D-Galactose <=> ADP + alpha-D-Galactose 1-phosphate (R01092, EC 2.7.1.6). Catalysed by galactokinase: LIU_03775.
(2) alpha-D-Galactose 1-phosphate <=> UDP-alpha-D-galactose. UDP-glucose + alpha-D-Galactose 1-phosphate <=> D-Glucose 1-phosphate + UDP-alpha-D-galactose (R00955, EC 2.7.7.12). Catalysed by UDPglucose--hexose-1-phosphate uridylyltransferase: LIU_09895.

[Further reactions]
- UDP-glucose <=> UDP-alpha-D-galactose (R00291, EC 5.1.3.2). Catalysed by UDP-glucose 4-epimerase: LIU_05520, LIU_09900.
- D-Glucosamine 6-phosphate => D-Fructose 6-phosphate. D-Glucosamine 6-phosphate + H2O <=> D-Fructose 6-phosphate + Ammonia (R00765, EC 3.5.99.6). Catalysed by glucosamine-6-phosphate deaminase: LIU_12735.
- UDP-N-acetyl-alpha-D-glucosamine <=> UDP-N-acetyl-D-mannosamine (R00420, EC 5.1.3.14). Catalysed by UDP-N-acetylglucosamine 2-epimerase (non-hydrolysing): LIU_02695.
- Chitin => N-Acetyl-D-glucosamine. Chitin + H2O <=> N-Acetyl-D-glucosamine + Chitin (R01206, EC 3.2.1.14). Catalysed by chitinase: LIU_11700, LIU_12205.
- N-Acetyl-D-mannosamine 6-phosphate <=> N-Acetyl-D-glucosamine 6-phosphate. N-Acetyl-D-glucosamine 6-phosphate <=> N-Acetyl-D-mannosamine 6-phosphate (R02087, EC 5.1.3.9). Catalysed by N-acylglucosamine-6-phosphate 2-epimerase: LIU_04445, LIU_11635.
- N-Acetyl-D-glucosamine 6-phosphate => D-Glucosamine 6-phosphate. N-Acetyl-D-glucosamine 6-phosphate + H2O <=> D-Glucosamine 6-phosphate + Acetate (R02059, EC 3.5.1.25). Catalysed by N-acetylglucosamine-6-phosphate deacetylase: LIU_06840.
- N-Acetyl-D-glucosamine => N-Acetyl-D-glucosamine 6-phosphate. Protein N(pi)-phospho-L-histidine + N-Acetyl-D-glucosamine <=> Protein histidine + N-Acetyl-D-glucosamine 6-phosphate (R05199, EC 2.7.1.193). Catalysed by sugar PTS system EIIA component: LIU_04435; N-acetylglucosamine PTS system EIICBA or EIICB component: LIU_00080.
- Chitin => Chitobiose. Chitin + H2O <=> Chitobiose + Chitin (R02334, EC 3.2.1.14). Catalysed by chitinase: LIU_11700, LIU_12205.
- N-Acetylmuramic acid 6-phosphate <=> N-Acetyl-D-glucosamine 6-phosphate. (R)-Lactate + N-Acetyl-D-glucosamine 6-phosphate <=> N-Acetylmuramic acid 6-phosphate + H2O (R08555, EC 4.2.1.126). Catalysed by N-acetylmuramic acid 6-phosphate etherase: murQ (LIU_04710).
- N-Acetylmuramate => N-Acetylmuramic acid 6-phosphate. N-Acetylmuramate + Protein N(pi)-phospho-L-histidine <=> N-Acetylmuramic acid 6-phosphate + Protein histidine (R08559, EC 2.7.1.192). Catalysed by sugar PTS system EIIA component: LIU_04435.
- alpha-D-Glucose 6-phosphate <=> beta-D-Fructose 6-phosphate (R02740, EC 5.3.1.9). Catalysed by glucose-6-phosphate isomerase: pgi (LIU_10065).
- alpha-D-Glucose 6-phosphate <=> D-Fructose 6-phosphate (R13199, EC 5.3.1.9). Catalysed by glucose-6-phosphate isomerase: pgi.
- D-Glucose 1-phosphate => dTDP-glucose. dTTP + D-Glucose 1-phosphate <=> Diphosphate + dTDP-glucose (R02328, EC 2.7.7.24). Catalysed by glucose-1-phosphate thymidylyltransferase: LIU_05415.
- 1,4-beta-D-Xylan => D-Xylose. D-Xylose + 1,4-beta-D-Xylan <=> 1,4-beta-D-Xylan + H2O (R01433, EC 3.2.1.37). Catalysed by xylan 1,4-beta-xylosidase: LIU_03500.
- D-Mannose => D-Mannose 6-phosphate. Protein N(pi)-phospho-L-histidine + D-Mannose <=> Protein histidine + D-Mannose 6-phosphate (R02630, EC 2.7.1.191). Catalysed by mannose PTS system EIIA component: LIU_10535; mannose PTS system EIIAB component: LIU_05105, LIU_05110; mannose PTS system EIIC component: LIU_05115, LIU_10545; mannose PTS system EIID component: LIU_05120, LIU_10540.
- D-Glucose => alpha-D-Glucose 6-phosphate. Protein N(pi)-phospho-L-histidine + D-Glucose <=> Protein histidine + alpha-D-Glucose 6-phosphate (R02738, EC 2.7.1.199). Catalysed by sugar PTS system EIIA component: LIU_04435; glucose PTS system EIICB or EIICBA component: LIU_04440; maltose/glucose PTS system EIICB component: LIU_04200.

[Compounds on the reference map, across all species]
UDP-glucose; D-Glucose; UDP-N-acetyl-alpha-D-glucosamine; UDP-alpha-D-galactose; D-Fructose 6-phosphate; D-Fructose; GDP-mannose; D-Glucose 1-phosphate; N-Acetyl-D-glucosamine; D-Mannose; UDP-glucuronate; D-Xylose; UDP-D-xylose; D-Glucuronate; UDP-N-acetyl-D-galactosamine; D-Arabinose; L-Arabinose; alpha-D-Glucose; D-Mannose 6-phosphate; GDP-L-fucose; D-Glucosamine; D-Galacturonate; D-Glucosamine 6-phosphate; N-Acetyl-D-glucosamine 6-phosphate; GDP-glucose; alpha-D-Galactose 1-phosphate; Chitin; ADP-glucose; CDP-glucose; UDP-D-galacturonate; D-Mannose 1-phosphate; N-Acetyl-D-mannosamine; alpha-D-Glucose 6-phosphate; Pectin; Chitosan; dTDP-glucose; UDP-L-arabinose; GDP-D-mannuronate; alpha-D-Galactose; L-Fucose; UDP-N-acetylmuramate; N-Acetyl-D-galactosamine; UDP-N-acetyl-D-mannosamine; UDP-apiose; Chitobiose; D-Galactosamine; GDP-L-galactose; 1,4-beta-D-Xylan; Arabinan; N-Acetylmuramate; L-Fucose 1-phosphate; UDP-alpha-D-galactofuranose; alpha-D-Xylose 1-phosphate; beta-L-Arabinose 1-phosphate; 1-Phospho-alpha-D-galacturonate; N-Acetyl-D-mannosamine 6-phosphate; N-Acetyl-alpha-D-glucosamine 1-phosphate; UDP-N-acetyl-3-(1-carboxyvinyl)-D-glucosamine; D-Glucuronate 1-phosphate; D-Glucosaminide; alpha-D-Glucosamine 1-phosphate; N-Acetyl-D-galactosamine 6-phosphate; D-Galactosamine 6-phosphate; UDP-6-sulfoquinovose; GDP-L-gulose; alpha-D-Arabinopyranose 1-phosphate; N-Acetylmuramic acid 6-phosphate; GDP-D-arabinopyranose; N-Acetyl-alpha-D-galactosamine 1-phosphate; UDP-L-arabinofuranose; 1,6-Anhydro-N-acetyl-beta-muramate; N-Acetylmuramic acid alpha-1-phosphate; alpha-D-Galactosamine 1-phosphate

[Modules complete in this genome]
- UDP-Glc biosynthesis, Glc => UDP-Glc (M00549)
- UDP-Gal biosynthesis, Gal => UDP-Gal (M00554)
- UDP-GlcNAc biosynthesis, prokaryotes, Fru-6P => UDP-GlcNAc (M00909)
- UDP-MurNAc biosynthesis, Fru-6P => UDP-MurNAc (M00995)

[Related pathways]
- Glycolysis / Gluconeogenesis; Pentose and glucuronate interconversions; Fructose and mannose metabolism; Galactose metabolism; Ascorbate and aldarate metabolism; Starch and sucrose metabolism; Streptomycin biosynthesis; Polyketide sugar unit biosynthesis; Acarbose and validamycin biosynthesis; Biosynthesis of various nucleotide sugars; Peptidoglycan biosynthesis
